One subsystem of 2529382.3 (emmamglass/ProbioticsAndWomensHealth), a genome-scale metabolic model of Enterobacter quasihormaechei: 6 reactions and 3 genes.
The model file names no subsystems; reactions are grouped by the subsystem or pathway that their identifiers have in BiGG, VMH, KEGG or MetaCyc, so a group may be only a fragment of its pathway.
Identifiers like sphd:HY78_16805 are KEGG genes, often of other species, which seem to stand in for this genome's matching genes.

1. rxn03562, EC 1.13.11.-
   2,3-Dihydroxy-p-cumate + O2 -> 2-Hydroxy-3-carboxy-6-oxo-7-methylocta-2,4-dienoate + H+  (cytosol)
   Genes: sphd:HY78_16805

2. rxn03603, EC 1.14.12.-
   Toluate + NADPH + O2 + H+ -> 4-Methylcyclohexa-3,5-diene-1,2-cis-diol-1-carboxylic acid + NADP  (cytosol)
   Genes: esj:SJ05684_b58670

3. rxn03728, EC 1.14.12.-
   o-Toluate + NADH + O2 + H+ -> 1,2-Dihydroxy-6-methylcyclohexa-3,5-dienecarboxylate + NAD  (cytosol)
   Genes: esj:SJ05684_b58670

4. benzoate 1,2-dioxygenase, EC 1.14.12.-
   NADH + O2 + H+ + Toluate -> 4-Methylcyclohexa-3,5-diene-1,2-cis-diol-1-carboxylic acid + NAD  (cytosol)
   Genes: esj:SJ05684_b58670

5. benzoate 1,2-dioxygenase, EC 1.14.12.-
   m-toluate + NADH + O2 + H+ -> 1,2-Dihydroxy-3-methylcyclohexa-3,5-dienecarboxylate + NAD  (cytosol)
   Genes: esj:SJ05684_b58670

6. 2-Hydroxy-5-Methyl-Cis,Cis-Muconate 2-Oxo-5-Methyl-Cis-Muconate Isomerase, EC 5.3.2.-
   2-Hydroxy-5-methyl-cis,cis-muconate <-> 2-Oxo-5-methyl-cis-muconate  (cytosol)
   Genes: ecle:ECNIH2_11960

Genes: sphd:HY78_16805, esj:SJ05684_b58670, ecle:ECNIH2_11960

Subsystem: Xylene degradation